Pathway: Bacterial secretion system - Lysinibacillus pakistanensis
KEGG pathway lpak03070
Organism: Lysinibacillus pakistanensis (Prokaryotes > Bacteria > Bacilli > Lysinibacillus)
The steps and any description are KEGG's general ones. This genome's genes are matched to them by orthology.
Class: Environmental Information Processing > Membrane transport

## Genes
  secDF (GDS87_16940): protein translocase subunit SecDF [K12257]
  secE (GDS87_23590): preprotein translocase subunit SecE [K03073]
  secG (GDS87_19735): preprotein translocase subunit SecG [K03075]
  secY (GDS87_23395): preprotein translocase subunit SecY [K03076]
  yajC (GDS87_16960): preprotein translocase subunit YajC [K03210]
  yidC (GDS87_15635): membrane protein insertase YidC [K03217]
  yidC (GDS87_21935): membrane protein insertase YidC [K03217]
  yidC (GDS87_24310): membrane protein insertase YidC [K03217]
  secA2 (GDS87_03350): accessory Sec system translocase SecA2 [K03070; EC 7.4.2.8]
  secA (GDS87_03540): preprotein translocase subunit SecA [K03070; EC 7.4.2.8]
  ftsY (GDS87_05205): signal recognition particle-docking protein FtsY [K03110]
  GDS87_05215: signal recognition particle protein [K03106; EC 3.6.5.4]
  tatA (GDS87_00900): twin-arginine translocase TatA/TatE family subunit [K03116]
  tatA (GDS87_21705): twin-arginine translocase TatA/TatE family subunit [K03116]
  tatC (GDS87_00895): twin-arginine translocase subunit TatC [K03118]
  tatC (GDS87_21700): twin-arginine translocase subunit TatC [K03118]
